Vesicle trafficking > ER export trafficking > vesicle tethering > TRAPP-I tethering complex
Actinidia chinensis, MapMan bin assignment (PLAZA 5.0)

Identifier: 22.1.3.1
Parent bin: Vesicle trafficking > ER export trafficking > vesicle tethering
Child terms with annotated genes: Vesicle trafficking > ER export trafficking > vesicle tethering > TRAPP-I tethering complex > component TRAPPC1/BET5 (2); Vesicle trafficking > ER export trafficking > vesicle tethering > TRAPP-I tethering complex > component TRAPPC2/TRS20 (1); Vesicle trafficking > ER export trafficking > vesicle tethering > TRAPP-I tethering complex > component TRAPPC3/BET3 (1); Vesicle trafficking > ER export trafficking > vesicle tethering > TRAPP-I tethering complex > component TRAPPC4/TRS23 (2); Vesicle trafficking > ER export trafficking > vesicle tethering > TRAPP-I tethering complex > component TRAPPC5/TRS31 (2); Vesicle trafficking > ER export trafficking > vesicle tethering > TRAPP-I tethering complex > component TRAPPC6/TRS33 (1)

Vesicle trafficking > ER export trafficking > vesicle tethering > TRAPP-I tethering complex > component TRAPPC1/BET5 (2):
Actinidia03144, Actinidia31846

Vesicle trafficking > ER export trafficking > vesicle tethering > TRAPP-I tethering complex > component TRAPPC2/TRS20 (1):
- Actinidia08808

Vesicle trafficking > ER export trafficking > vesicle tethering > TRAPP-I tethering complex > component TRAPPC3/BET3 (1):
Actinidia34670

Vesicle trafficking > ER export trafficking > vesicle tethering > TRAPP-I tethering complex > component TRAPPC4/TRS23 (2):
Actinidia16884, Actinidia27689

Vesicle trafficking > ER export trafficking > vesicle tethering > TRAPP-I tethering complex > component TRAPPC5/TRS31 (2):
Actinidia04286, Actinidia38338

Vesicle trafficking > ER export trafficking > vesicle tethering > TRAPP-I tethering complex > component TRAPPC6/TRS33 (1):
Actinidia05746
